Rpl10
Organism: Mus musculus (translated from human by orthology)
Evidence: text mining, prediction, high-throughput screens or automatic expansion of pathway diagrams; not curated as such by hand
Identifier: Q6ZWV3
Protein name: Large ribosomal subunit protein uL16

Text-mined or predicted regulation:
Prkcb (Protein kinase C beta type) acts on Rpl10 [NetworKIN; PMID 17570479]
E2f4 (Transcription factor E2F4) regulates transcription of Rpl10 [HTRIdb, PAZAR, DoRothEA confidence D; PMID 17531812]
Transcription factors without a cited paper, each regulates transcription of Rpl10: Ctcf, Ets1, Tfap2c, Vdr [PAZAR, DoRothEA confidence D]; Egr1 [ENCODE-proximal, PAZAR, DoRothEA confidence D]; Elk1, Hmgn3, Sp4, Tgif2 [ReMap, DoRothEA confidence D]; Sp1, Wt1 [RegNetwork, TRED, DoRothEA confidence D]; Sp2 [ENCODE-proximal, ReMap, DoRothEA confidence D]; Tbp [ENCODE-proximal]